# Quorum sensing - Flexistipes sinusarabici
KEGG pathway fsi02024
Organism: Flexistipes sinusarabici (Prokaryotes > Bacteria > Deferribacterota > Flexistipes)
Derived from the reference map by orthology, which does not show that the pathway is active here.
Only part of this genome's gene assignments is listed here.
Class: Cellular Processes > Cellular community - prokaryotes

Genes
  Flexsi_2017: Anthranilate synthase [K01657; EC 4.1.3.27]
  Flexsi_0396: long-chain-fatty-acid---CoA ligase [K01897; EC 6.2.1.3]
  Flexsi_1243: long-chain-fatty-acid---CoA ligase [K01897; EC 6.2.1.3]
  Flexsi_1423: long-chain-fatty-acid---CoA ligase [K01897; EC 6.2.1.3]
  Flexsi_1986: long-chain-fatty-acid---CoA ligase [K01897; EC 6.2.1.3]
  Flexsi_1289: Monosaccharide-transporting ATPase [K01995]
  Flexsi_1532: Monosaccharide-transporting ATPase [K01995]
  Flexsi_0809: ABC-type transporter, integral membrane subunit [K01997]
  Flexsi_0810: ABC-type transporter, integral membrane subunit [K01998]
  Flexsi_1241: ABC-type transporter, integral membrane subunit [K01998]
  Flexsi_1533: ABC-type transporter, integral membrane subunit [K01998]
  Flexsi_1194: Extracellular ligand-binding receptor [K01999]
  Flexsi_1240: Extracellular ligand-binding receptor [K01999]
  Flexsi_0241: oligopeptide/dipeptide ABC transporter, ATPase subunit [K02032]
  Flexsi_0244: ABC-type transporter, integral membrane subunit [K02033]
  Flexsi_0302: response regulator receiver protein [K02490]
  Flexsi_1048: diaminohydroxyphosphoribosylaminopyrimidine deaminase / 5-amino-6-(5-phosphoribosylamino)uracil reductase [K11752; EC 3.5.4.26, 1.1.1.193]
